Glyoxylate cycle in Chromobacterium violaceum

Class: Carbohydrate metabolism. Proteins placed by automatic annotation (unreviewed entries).

Sub-pathway: (S)-malate from isocitrate
Step 2 of 2: malate synthase (EC 2.3.3.9). Genes: CBW21_10600 (A0A202BA34)
  glyoxylate + acetyl-CoA + H2O = (S)-malate + CoA + H(+) [RHEA:18181]
